Slc38a3
Organism: Mus musculus (translated from human by orthology)
Evidence: text mining, prediction, high-throughput screens or automatic expansion of pathway diagrams; not curated as such by hand
Identifier: Q9DCP2
Protein name: Sodium-coupled neutral amino acid transporter 3

Text-mined or predicted regulation:
Transcription factors without a cited paper, each regulates transcription of Slc38a3: Cebpa, Ctcf, E2f1, Prdm14, Stat1 [PAZAR, DoRothEA confidence D]; Cebpd, Hbp1, Hhex, Hnf4g [ReMap, DoRothEA confidence D]; Hnf4a [ENCODE-proximal, PAZAR, DoRothEA confidence D]